Pathway: Ascorbate and aldarate metabolism - Ensifer canadensis
KEGG pathway ecaa00053
Organism: Ensifer canadensis (Prokaryotes > Bacteria > Alphaproteobacteria > Ensifer)
Projected from a reference pathway through KEGG orthologs, so not all of it need apply to this organism.
Class: Metabolism > Carbohydrate metabolism

UDP-GlcA/GalA biosynthesis, UDP-Glc => UDP-GlcA => UDP-GalA (module M00999, complete in this genome):
(1) UDP-glucose => UDP-glucuronate. UDP-glucose + H2O + 2 NAD+ <=> UDP-glucuronate + 2 NADH + 2 H+ (R00286, EC 1.1.1.22). Catalysed by UDPglucose 6-dehydrogenase: rkpK (J3R84_03975).
(2) UDP-glucuronate <=> UDP-D-galacturonate (R01385, EC 5.1.3.6). Catalysed by UDP-glucuronate 4-epimerase: J3R84_03980.

Further reactions:
  L-Gulonate <=> L-Gulono-1,4-lactone. L-Gulono-1,4-lactone + H2O <=> L-Gulonate (R02933, EC 3.1.1.17). Catalysed by gluconolactonase: J3R84_31530.
  L-Galactose => L-Galactono-1,4-lactone. L-Galactose + NAD+ <=> L-Galactono-1,4-lactone + NADH + H+ (R07675, EC 1.1.1.122). Catalysed by D-threo-aldose 1-dehydrogenase: J3R84_17785.
  D-Glucuronolactone <=> D-Glucarate. D-Glucuronolactone + NAD+ + 2 H2O <=> D-Glucarate + NADH + H+ (R02957, EC 1.2.1.3). Catalysed by aldehyde dehydrogenase (NAD+): J3R84_13705, J3R84_21935, J3R84_25600, J3R84_34105, J3R84_34775.
  5-Dehydro-4-deoxy-D-glucarate <=> 2,5-Dioxopentanoate. 5-Dehydro-4-deoxy-D-glucarate <=> 2,5-Dioxopentanoate + H2O + CO2 (R02279, EC 4.2.1.41). Catalysed by 5-dehydro-4-deoxyglucarate dehydratase: kdgD (J3R84_28130), kdgD (J3R84_32800), kdgD (J3R84_35620).
  2,5-Dioxopentanoate <=> 2-Oxoglutarate. 2,5-Dioxopentanoate + NADP+ + H2O <=> 2-Oxoglutarate + NADPH + H+ (R00264, EC 1.2.1.26, 1.2.1.3). Catalysed by aldehyde dehydrogenase (NAD+): J3R84_13705, J3R84_21935, J3R84_25600, J3R84_34105, J3R84_34775; 2,5-dioxopentanoate dehydrogenase: J3R84_21140, J3R84_35640.
  D-Galacturonate => D-Galactaro-1,5-lactone. D-Galacturonate + NAD+ <=> D-Galactaro-1,5-lactone + NADH + H+ (R10841, EC 1.1.1.203). Catalysed by uronate dehydrogenase: J3R84_28120, J3R84_35635.
  D-Galactaro-1,5-lactone <=> D-Galactaro-1,4-lactone (R10846, EC 5.4.1.4). Catalysed by D-galactarolactone isomerase: J3R84_28140.
  D-Galactaro-1,4-lactone <=> 5-Dehydro-4-deoxy-D-glucarate (R10847, EC 5.5.1.27). Catalysed by D-galactarolactone cycloisomerase: J3R84_28135, J3R84_35615.
  L-Arabinonate <=> 2-Dehydro-3-deoxy-L-arabinonate. L-Arabinonate <=> 2-Dehydro-3-deoxy-L-arabinonate + H2O (R02522, EC 4.2.1.25). Catalysed by L-arabonate dehydrase: J3R84_12760, J3R84_22160.
  3-Dehydro-L-gulonate => 3-Dehydro-L-gulonate 6-phosphate. 3-Dehydro-L-gulonate + ATP <=> 3-Dehydro-L-gulonate 6-phosphate + ADP (R07127, EC 2.7.1.53). Catalysed by L-xylulokinase: J3R84_21875.

Modules complete in this genome:
  UDP-GlcA/GalA biosynthesis, UDP-Glc => UDP-GlcA => UDP-GalA (M00999)
